A KEGG organism pathway
Organism: Actinotignum timonense (Prokaryotes > Bacteria > Actinomycetota > Actinotignum)
Projected from a reference pathway through KEGG orthologs, so not all of it need apply to this organism.

[Reactions]
Dolichyl phosphate D-mannose + [Protein]-L-serine => (Man)1 (Ser/Thr)1. Dolichyl phosphate D-mannose + [Protein]-L-serine <=> Dolichyl phosphate + G13027 (R07620, EC 2.4.1.109). Catalysed by dolichyl-phosphate-mannose-protein mannosyltransferase: CYJ17_0009570.

Name of this pathway: Mannose type O-glycan biosynthesis - Actinotignum timonense
KEGG pathway atim00515
Class: Metabolism > Glycan biosynthesis and metabolism
